Pectin degradation in Enterococcus phoeniculicola ATCC BAA-412

Class: Glycan metabolism. Proteins placed by automatic annotation (unreviewed entries).

Sub-pathway: 2-dehydro-3-deoxy-D-gluconate from pectin
Step 4 of 5: 5-dehydro-4-deoxy-D-glucuronate isomerase (EC 5.3.1.17). Genes: kduI (UC3_02144, R3W6G8)
  5-dehydro-4-deoxy-D-glucuronate = 3-deoxy-D-glycero-2,5-hexodiulosonate [RHEA:23896]
